Organism: Williamwhitmania taraxaci. Proteins placed by automatic annotation (unreviewed entries).

Sub-pathway: (R)-pantoate from 3-methyl-2-oxobutanoate
Step 1 of 2: 3-methyl-2-oxobutanoate hydroxymethyltransferase (EC 2.1.2.11). Genes: panB (SAMN05216323_100312, A0A1G6GQB2)
  (6R)-5,10-methylene-5,6,7,8-tetrahydrofolate + 3-methyl-2-oxobutanoate + H2O = 2-dehydropantoate + (6S)-5,6,7,8-tetrahydrofolate [RHEA:11824]

Sub-pathway: beta-alanine from L-aspartate
Step 1 of 1: aspartate 1-decarboxylase (EC 4.1.1.11). Genes: panD (SAMN05216323_103925, A0A1G6MZ83)
  L-aspartate + H(+) = beta-alanine + CO2 [RHEA:19497]

Sub-pathway: (R)-pantothenate from (R)-pantoate and beta-alanine
Step 1 of 1: pantoate--beta-alanine ligase (AMP-forming) (EC 6.3.2.1). Genes: panC (SAMN05216323_103926, A0A1G6MYE1)
  (R)-pantoate + beta-alanine + ATP = (R)-pantothenate + AMP + diphosphate + H(+) [RHEA:10912]

Pathway: (R)-pantothenate biosynthesis (cofactor biosynthesis) in Williamwhitmania taraxaci.
